Organism: Rattus norvegicus (translated from human by orthology)
Evidence: text mining, prediction, high-throughput screens or automatic expansion of pathway diagrams; not curated as such by hand

Text-mined or predicted regulation:
1. Transcription factors without a cited paper, each regulates transcription of [this gene product]: Bclaf1, Taf7, Tbp [ENCODE-proximal]; E2f4 [JASPAR, PAZAR, DoRothEA confidence C]; Egr1, Ets1, Foxp1, Gata3, Tp53 [PAZAR, DoRothEA confidence D]

Target: Tmem107
Identifier: D3ZFW5
Protein name: Transmembrane protein 107